Organism: Klebsiella pneumoniae subsp. pneumoniae HS11286. Proteins placed by automatic annotation (unreviewed entries).

Sub-pathway: CTP from cytidine
Step 1 of 3: uridine/cytidine kinase (EC 2.7.1.48). Genes: udk (KPHS_35780, A0A0H3GVV7)
  cytidine + ATP = CMP + ADP + H(+) [RHEA:24674]
  uridine + ATP = UMP + ADP + H(+) [RHEA:16825]

Pathway: CTP biosynthesis via salvage pathway (pyrimidine metabolism) in Klebsiella pneumoniae subsp. pneumoniae HS11286.
